L-cysteine biosynthesis in Roseovarius litorisediminis

Class: Amino-acid biosynthesis. Proteins placed by automatic annotation (unreviewed entries).

Sub-pathway: L-cysteine from L-serine
Step 1 of 2: serine O-acetyltransferase (EC 2.3.1.30). Genes: cysE_1 (PEL8287_00061, A0A1Y5R5K9), cysE_2 (PEL8287_01907, A0A1Y5SGB2)
  L-serine + acetyl-CoA = O-acetyl-L-serine + CoA [RHEA:24560]
